MapMan bin: Nucleotide metabolism > deoxynucleotides > catabolism > dCMP deaminase
Species: Fragaria vesca
Database: MapMan bin assignment (PLAZA 5.0)
Identifier: 6.3.3.1
Parent bin: Nucleotide metabolism > deoxynucleotides > catabolism

Genes assigned to this bin (1):
- FvH4_5g08340
